Organism: Zea mays
Source: MapMan bin assignment (PLAZA 5.0)

Genes assigned to this bin (2):
- LOC100282813 (alpha-soluble NSF attachment protein)
- LOC100286167 (alpha-soluble NSF attachment protein)

MapMan bin: Vesicle trafficking > post-Golgi trafficking > target membrane fusion > regulation > regulatory protein (alpha-SNAP/SEC17)
Identifier: 22.3.5.2.5
Parent bin: Vesicle trafficking > post-Golgi trafficking > target membrane fusion > regulation
